AGORA2 Bordetella hinzii F582: Phenylalanine metabolism
Organism: Bordetella hinzii F582
18 reactions and 21 genes.

1. 3-hydroxycinnamate hydroxylase, EC 1.14.13.-
   3-hydroxycinnamic acid + H+ + NADH + O2 -> 2,3-dihydroxicinnamic acid + H2O + NAD+  (cytosol)
   Genes: Bordetella_hinzii_F582__.RAST.CDS.4350

2. 3-(3-hydroxy-phenyl)propionate hydroxylase, EC 1.14.13.-
   3-(3-hydroxy-phenyl)propionate + H+ + NADH + O2 -> 3-(2,3-Dihydroxyphenyl)propanoate + H2O + NAD+  (cytosol)
   Genes: Bordetella_hinzii_F582__.RAST.CDS.4350

3. 3-deoxy-D-arabino-heptulosonate 7-phosphate synthetase, EC 4.1.2.15
   D-Erythrose 4-phosphate + H2O + Phosphoenolpyruvate -> 2-Dehydro-3-deoxy-D-arabino-heptonate 7-phosphate + phosphate  (cytosol)
   Genes: (Bordetella_hinzii_F582__.RAST.CDS.2890 or Bordetella_hinzii_F582__.RAST.CDS.2064) and unknown genes

4. 3-dehydroquinate synthase, EC 4.2.3.4
   2-Dehydro-3-deoxy-D-arabino-heptonate 7-phosphate -> 3-Dehydroquinate + phosphate  (cytosol)
   Genes: Bordetella_hinzii_F582__.RAST.CDS.78

5. 3-dehydroquinate dehydratase, irreversible, EC 4.2.1.10
   3-Dehydroquinate -> 3-Dehydroshikimate + H2O  (cytosol)
   Genes: Bordetella_hinzii_F582__.RAST.CDS.4087 or Bordetella_hinzii_F582__.RAST.CDS.1158 or Bordetella_hinzii_F582__.RAST.CDS.871

6. shikimate dehydrogenase, EC 1.1.1.25
   3-Dehydroshikimate + H+ + NADPH <-> NADP+ + Shikimate  (cytosol)
   Genes: Bordetella_hinzii_F582__.RAST.CDS.4093

7. shikimate kinase, EC 2.7.1.71
   ATP + Shikimate -> ADP + H+ + Shikimate 5-phosphate  (cytosol)
   Genes: Bordetella_hinzii_F582__.RAST.CDS.77

8. 3-phosphoshikimate 1-carboxyvinyltransferase, EC 2.5.1.19
   Phosphoenolpyruvate + Shikimate 5-phosphate <-> 5-O-(1-Carboxyvinyl)-3-phosphoshikimate + phosphate  (cytosol)
   Genes: Bordetella_hinzii_F582__.RAST.CDS.3061

9. chorismate synthase, EC 4.2.3.5
   5-O-(1-Carboxyvinyl)-3-phosphoshikimate -> chorismate + phosphate  (cytosol)
   Genes: Bordetella_hinzii_F582__.RAST.CDS.1779

10. L-arogenate:2-oxoglutarate aminotransferase, EC 2.6.1.57
   L-Arogenate + Oxaloacetate <-> L-aspartate + Prephenate  (cytosol)
   Genes: Bordetella_hinzii_F582__.RAST.CDS.3063

11. prephenate dehydratase, EC 4.2.1.51
   H+ + Prephenate -> CO2 + H2O + keto-phenylpyruvate  (cytosol)
   Genes: Bordetella_hinzii_F582__.RAST.CDS.3064

12. Phenylalanine Transaminase, EC 2.6.1.1, 2.6.1.42, 2.6.1.5, 2.6.1.57, 2.6.1.58, 2.6.1.9
   2-Oxoglutarate + L-phenylalanine <-> L-glutamate + keto-phenylpyruvate  (cytosol)
   Genes: (Bordetella_hinzii_F582__.RAST.CDS.3063 and (Bordetella_hinzii_F582__.RAST.CDS.4463 or Bordetella_hinzii_F582__.RAST.CDS.3418)) or Bordetella_hinzii_F582__.RAST.CDS.1913

13. Phenylpyruvate:Oxygen Oxidoreductase (Hydroxylating, Decarboxylating), EC 1.13.11.27
   O2 + keto-phenylpyruvate -> 2-Hydroxyphenylacetate + CO2  (cytosol)
   Genes: Bordetella_hinzii_F582__.RAST.CDS.3933

14. Melilotate 3-monooxygenase, EC 1.14.13.4
   H+ + Melilotate + NADH + O2 -> 3-(2,3-Dihydroxyphenyl)propanoate + H2O + NAD+  (cytosol)
   Genes: Bordetella_hinzii_F582__.RAST.CDS.4350

15. 2-oxopent-4-enoate hydratase, EC 4.2.1.80
   H2O + 2-Oxopent-4-enoate -> 4-Hydroxy-2-oxopentanoate  (cytosol)
   Genes: Bordetella_hinzii_F582__.RAST.CDS.824

16. 4-hydroxy-2-oxopentanoate aldolase, EC 4.1.3.39
   4-Hydroxy-2-oxopentanoate -> Acetaldehyde + Pyruvate  (cytosol)
   Genes: Bordetella_hinzii_F582__.RAST.CDS.827

17. Phenylacetate Coenzyme A Ligase, EC 6.2.1.30
   ATP + CoA + phenylacetate -> AMP + phenylacetyl-CoA(4-) + Diphosphate  (cytosol)
   Genes: Bordetella_hinzii_F582__.RAST.CDS.3015

18. Quinate:pyrroloquinoline-quinone 5-oxidoreductase, EC 1.1.99.25
   Pyrroloquinoline-quinone + Quinate -> 3-Dehydroquinate + Reduced pyrroloquinoline-quinone  (cytosol)
   Genes: Bordetella_hinzii_F582__.RAST.CDS.1225

Genes: Bordetella_hinzii_F582__.RAST.CDS.4350, Bordetella_hinzii_F582__.RAST.CDS.1779, Bordetella_hinzii_F582__.RAST.CDS.2890, Bordetella_hinzii_F582__.RAST.CDS.2064, Bordetella_hinzii_F582__.RAST.CDS.78, Bordetella_hinzii_F582__.RAST.CDS.4087, Bordetella_hinzii_F582__.RAST.CDS.1158, Bordetella_hinzii_F582__.RAST.CDS.871, Bordetella_hinzii_F582__.RAST.CDS.827, Bordetella_hinzii_F582__.RAST.CDS.3063, Bordetella_hinzii_F582__.RAST.CDS.824, Bordetella_hinzii_F582__.RAST.CDS.3015, Bordetella_hinzii_F582__.RAST.CDS.4463, Bordetella_hinzii_F582__.RAST.CDS.3418, Bordetella_hinzii_F582__.RAST.CDS.1913, Bordetella_hinzii_F582__.RAST.CDS.3064, Bordetella_hinzii_F582__.RAST.CDS.3933, Bordetella_hinzii_F582__.RAST.CDS.3061, Bordetella_hinzii_F582__.RAST.CDS.1225, Bordetella_hinzii_F582__.RAST.CDS.4093, Bordetella_hinzii_F582__.RAST.CDS.77